Organism: Setaria viridis
Source: MapMan bin assignment (PLAZA 5.0)

Genes assigned to this bin (1):
- LOC117840709 (OVARIAN TUMOR DOMAIN-containing deubiquitinating enzyme 5)

MapMan bin: Protein homeostasis > ubiquitin-proteasome system > ubiquitin-fold protein deconjugation > ubiquitin deconjugation > OTU deubiquitinase activities > deubiquitinase (OTU5)
Identifier: 19.2.3.1.2.4
Parent bin: Protein homeostasis > ubiquitin-proteasome system > ubiquitin-fold protein deconjugation > ubiquitin deconjugation > OTU deubiquitinase activities
